# Enzyme classification > EC_1 oxidoreductases > EC_1.8 oxidoreductase acting on sulfur group of donor

Organism: Carpinus fangiana
Source: MapMan bin assignment (PLAZA 5.0)

Genes assigned to this bin (2):
- Cfa007901
- Cfa023936

Identifier: 50.1.8
Parent bin: Enzyme classification > EC_1 oxidoreductases
